Protein lipoylation via exogenous pathway in Nicator chloris

Class: Protein modification. Proteins placed by automatic annotation (unreviewed entries).

Sub-pathway: protein N(6)-(lipoyl)lysine from lipoate
Step 2 of 2: lipoyl amidotransferase (EC 2.3.1.200). Genes: Lipt1 (NICCHL_R08013, A0A852I976)
  N(6)-[(R)-lipoyl]-L-lysyl-[glycine-cleavage complex H protein] + L-lysyl-[lipoyl-carrier protein] = L-lysyl-[glycine-cleavage complex H protein] + N(6)-[(R)-lipoyl]-L-lysyl-[lipoyl-carrier protein] [RHEA:16413]
  (R)-lipoyl-5'-AMP + L-lysyl-[lipoyl-carrier protein] = N(6)-[(R)-lipoyl]-L-lysyl-[lipoyl-carrier protein] + AMP + 2 H(+) [RHEA:20473]
